Organism: Medicago truncatula
Source: MapMan bin assignment (PLAZA 5.0)

Genes assigned to this bin (3):
- Medtr1g012420
- Medtr3g107420
- Medtr4g010565

MapMan bin: RNA processing > messenger ribonucleoparticle (mRNP) export > TREX/THO mRNP trafficking complex > helicase (UAP56)
Identifier: 16.10.1.3
Parent bin: RNA processing > messenger ribonucleoparticle (mRNP) export > TREX/THO mRNP trafficking complex
